One subsystem of 138851.4 (emmamglass/ProbioticsAndWomensHealth), a genome-scale metabolic model of Treponema parvum: 3 reactions and 5 genes.
The model file names no subsystems; reactions are grouped by the subsystem or pathway that their identifiers have in BiGG, VMH, KEGG or MetaCyc, so a group may be only a fragment of its pathway.
Identifiers like lacy:A4V08_25750 are KEGG genes, often of other species, which seem to stand in for this genome's matching genes.

reaction | equation | compartment | EC | gene rule | PMID
ATP:5-dehydro-2-deoxy-D-gluconate 6-phosphotransferase | 5-Dehydro-2-deoxy-D-gluconate + ATP <=> DKHP + ADP + H+ | cytosol | 2.7.1.92 | lacy:A4V08_25750 | -
D-Chiro-Inositol:Nad+ Oxidoreductase | (+)-chiro-inositol + NAD <=> (2R,3R,4S,5S,6R)-2,3,4,5,6-pentahydroxycyclohexanone + NADH + H+ | cytosol | 1.1.1.18, 1.1.1.369 | abas:ACPOL_4885 or agv:OJF2_43990 or arf:AR1Y2_2785 | -
scyllo-inositol:NADP+ oxidoreductase | scyllo-Inositol + NADP <=> NADPH + H+ + 2-Inosose | cytosol | 1.1.1.-, 1.1.1.371 | lwi:UE46_12750 | -

Subsystem: Inositol phosphate metabolism